EMBL GEMs Streptococcus entericus DSM 14446: Glycine and Serine Metabolism
Organism: Streptococcus entericus DSM 14446
5 reactions and 4 genes.
The model file names no subsystems; reactions are grouped by the subsystem or pathway that their identifiers have in BiGG, VMH, KEGG or MetaCyc, so a group may be only a fragment of its pathway.

1. D-serine dehydrogenase (DSERDHr)
   NADP+ + D-Serine ⇌ 2-Aminomalonate semialdehyde + H+ + NADPH  (cytosol)
   Genes: WP_018367896.1

2. L-serine dehydrogenase (LSERDHr), EC 1.1.1.276
   NADP+ + L-Serine ⇌ 2-Aminomalonate semialdehyde + H+ + NADPH  (cytosol)
   Genes: WP_018367896.1

3. Glycine hydroxymethyltransferase, reversible (GHMT2r), EC 2.1.2.1
   L-Serine + 5,6,7,8-Tetrahydrofolate ⇌ Glycine + H2O + 5,10-Methylenetetrahydrofolate  (cytosol)
   Genes: WP_018368595.1

4. Glycine C-acetyltransferase (GLYAT), EC 2.3.1.37
   Acetyl-CoA + Glycine ⇌ L-2-Amino-3-oxobutanoate + CoA  (cytosol)

5. L-serine deaminase (SERD_L), EC 4.3.1.19
   L-Serine → Ammonium + Pyruvate  (cytosol)
   Genes: WP_018367948.1 and WP_018367949.1